Histidine metabolism in Chryseobacterium palustre DSM 21579
Subsystem of EMBL GEMs Chryseobacterium palustre DSM 21579, a genome-scale metabolic model of Chryseobacterium palustre DSM 21579. It holds 15 reactions and 13 genes.
The model file names no subsystems; reactions are grouped by the subsystem or pathway that their identifiers have in BiGG, VMH, KEGG or MetaCyc, so a group may be only a fragment of its pathway.

- Allantoate + H2O ⇌ (-)-Ureidoglycolate + Urea in the cytosol. Allantoate amidinohydrolase  reversible (EC 3.5.3.4), no gene assigned.
- ATP + Alpha-D-Ribose 5-phosphate ⇌ AMP + H+ + 5-Phospho-alpha-D-ribose 1-diphosphate in the cytosol. Phosphoribosylpyrophosphate synthetase (EC 2.7.6.1), encoded by WP_027375833.1.
- ATP + 5-Phospho-alpha-D-ribose 1-diphosphate → Diphosphate + 1-(5-Phosphoribosyl)-ATP in the cytosol. ATP phosphoribosyltransferase (EC 2.4.2.17), encoded by WP_027377402.1.
- H2O + 1-(5-Phosphoribosyl)-ATP → H+ + Diphosphate + 1-(5-Phosphoribosyl)-AMP in the cytosol. Phosphoribosyl-ATP pyrophosphatase (EC 3.6.1.31), encoded by WP_027377401.1 or WP_084466358.1.
- H2O + 1-(5-Phosphoribosyl)-AMP → 1-(5-Phosphoribosyl)-5-[(5-phosphoribosylamino)methylideneamino]imidazole-4-carboxamide in the cytosol. Phosphoribosyl-AMP cyclohydrolase (EC 3.5.4.19), encoded by WP_027377401.1 or WP_084466358.1.
- 1-(5-Phosphoribosyl)-5-[(5-phosphoribosylamino)methylideneamino]imidazole-4-carboxamide ⇌ 5-[(5-phospho-1-deoxyribulos-1-ylamino)methylideneamino]-1-(5-phosphoribosyl)imidazole-4-carboxamide in the cytosol. 1-(5-phosphoribosyl)-5-[(5-phosphoribosylamino)methylideneamino)imidazole-4-carboxamide isomerase (EC 5.3.1.16), encoded by WP_027377397.1.
- L-Glutamine + 5-[(5-phospho-1-deoxyribulos-1-ylamino)methylideneamino]-1-(5-phosphoribosyl)imidazole-4-carboxamide → 5-Amino-1-(5-Phospho-D-ribosyl)imidazole-4-carboxamide + D-erythro-1-(Imidazol-4-yl)glycerol 3-phosphate + L-Glutamate + H+ in the cytosol. Imidazole-glycerol-3-phosphate synthase (EC 4.1.3.-), encoded by WP_027377396.1 and WP_027377398.1.
- D-erythro-1-(Imidazol-4-yl)glycerol 3-phosphate → H2O + 3-(Imidazol-4-yl)-2-oxopropyl phosphate in the cytosol. Imidazoleglycerol-phosphate dehydratase (EC 4.2.1.19), encoded by WP_027377399.1.
- L-Glutamate + 3-(Imidazol-4-yl)-2-oxopropyl phosphate → 2-Oxoglutarate + L-Histidinol phosphate in the cytosol. Histidinol-phosphate transaminase (EC 2.6.1.9), encoded by WP_027377400.1.
- H2O + L-Histidinol phosphate → L-Histidinol + Phosphate in the cytosol. Histidinol-phosphatase (EC 3.1.3.15), encoded by WP_027377399.1.
- H2O + L-Histidinol + 2 Nicotinamide adenine dinucleotide → 3 H+ + L-Histidine + 2 Nicotinamide adenine dinucleotide - reduced in the cytosol. Histidinol dehydrogenase (EC 1.1.1.23), encoded by WP_027377401.1.
- L-Histidine → Ammonium + Urocanate in the cytosol. Histidase r (EC 4.3.1.3), encoded by WP_027377106.1.
- H2O + Urocanate → 4-Imidazolone-5-propanoate in the cytosol. Urocanase (EC 4.2.1.49), encoded by WP_027376254.1.
- H2O + 4-Imidazolone-5-propanoate → H+ + N-Formimidoyl-L-glutamate in the cytosol. Imidazolonepropionase (EC 3.5.2.7), encoded by WP_027376697.1.
- H+ + H2O + N-Formimidoyl-L-glutamate → L-Glutamate + Formamide in the cytosol. Formimidoylglutamase (EC 3.5.3.8), encoded by WP_027376138.1.

Genes: WP_027377402.1, WP_027376138.1, WP_027377106.1, WP_027377401.1, WP_027377399.1, WP_027377400.1, WP_027377396.1, WP_027377398.1, WP_027376697.1, WP_084466358.1, WP_027377397.1, WP_027375833.1, WP_027376254.1